Organism: Vaccinium macrocarpon
Source: MapMan bin assignment (PLAZA 5.0)

Genes assigned to this bin (1):
- vmacro12543

MapMan bin: Cell cycle organisation > mitosis and meiosis > sister chromatid separation > spindle assembly checkpoint machinery > mitotic checkpoint kinase (MPS1)
Identifier: 13.3.4.5.6
Parent bin: Cell cycle organisation > mitosis and meiosis > sister chromatid separation > spindle assembly checkpoint machinery
